Ascorbate and aldarate metabolism - Paracoccus stylophorae
KEGG pathway pstl00053
Organism: Paracoccus stylophorae (Prokaryotes > Bacteria > Alphaproteobacteria > Paracoccus)
Derived from the reference map by orthology, which does not show that the pathway is active here.
Class: Metabolism > Carbohydrate metabolism

Reactions
  UDP-glucose => UDP-glucuronate. UDP-glucose + H2O + 2 NAD+ <=> UDP-glucuronate + 2 NADH + 2 H+ (R00286, EC 1.1.1.22). Catalysed by UDPglucose 6-dehydrogenase: JHW45_16935.
  D-Glucuronolactone <=> D-Glucarate. D-Glucuronolactone + NAD+ + 2 H2O <=> D-Glucarate + NADH + H+ (R02957, EC 1.2.1.3). Catalysed by aldehyde dehydrogenase (NAD+): JHW45_10330, JHW45_13320, JHW45_14415.
  2,5-Dioxopentanoate <=> 2-Oxoglutarate. 2,5-Dioxopentanoate + NADP+ + H2O <=> 2-Oxoglutarate + NADPH + H+ (R00264, EC 1.2.1.3). Catalysed by aldehyde dehydrogenase (NAD+): JHW45_10330, JHW45_13320, JHW45_14415.
